Malonyl-CoA biosynthesis in Gordonia amarae NBRC 15530

Class: Lipid metabolism. Proteins placed by automatic annotation (unreviewed entries).

Sub-pathway: malonyl-CoA from acetyl-CoA
Step 1 of 1: biotin carboxylase (EC 6.3.4.14). Genes: GOAMR_06_00500 (G7GJR9)
  N(6)-biotinyl-L-lysyl-[protein] + hydrogencarbonate + ATP = N(6)-carboxybiotinyl-L-lysyl-[protein] + ADP + phosphate + H(+) [RHEA:13501]
